Transport, Outer Membrane in Algoriphagus ornithinivorans DSM 15282
Subsystem of EMBL GEMs Algoriphagus ornithinivorans DSM 15282, a genome-scale metabolic model of Algoriphagus ornithinivorans DSM 15282. It holds 14 reactions and 8 genes.
The model file names no subsystems; reactions are grouped by the subsystem or pathway that their identifiers have in BiGG, VMH, KEGG or MetaCyc, so a group may be only a fragment of its pathway.

1. 3,4DHBZt2
   3,4-Dihydroxybenzoate [extracellular space] ⇌ 3,4-Dihydroxybenzoate [periplasm]
   Genes: BM073_RS01925

2. 3-methylbutanoic acid transport via diffusion (extracellular to periplasm)
   3-Methylbutanoic acid [extracellular space] ⇌ 3-Methylbutanoic acid [periplasm]
   Genes: BM073_RS00235 or BM073_RS01165

3. 3OXOADPt LPAREN ex RPAREN
   3-Oxoadipate [extracellular space] ⇌ 3-Oxoadipate [periplasm]

4. CHOLS LPAREN ex RPAREN
   Choline sulfate [extracellular space] ⇌ Choline sulfate [periplasm]
   Genes: cysM

5. Guanine transport via diffusion (extracellular to periplasm)
   Guanine [extracellular space] ⇌ Guanine [periplasm]
   Genes: BM073_RS00235 or BM073_RS01165

6. 4-hydroxyphenylacetate transport via diffusion (extracellular to periplasm)
   4-Hydroxyphenylacetate [extracellular space] ⇌ 4-Hydroxyphenylacetate [periplasm]
   Genes: BM073_RS08375

7. Isobutyrate transport via diffusion (extracellular to periplasm)
   Isobutyrate [extracellular space] ⇌ Isobutyrate [periplasm]
   Genes: BM073_RS00235 or BM073_RS01165

8. KDO(2)-lipid IV A transport via vector (periplasm to extracellular)
   KDO(2)-lipid IV(A) [periplasm] → KDO(2)-lipid IV(A) [extracellular space]

9. Oxalate:Formate antiporter (extracellular to periplasm)
   Oxalate [extracellular space] ⇌ Oxalate [periplasm]
   Genes: BM073_RS00235 or BM073_RS01165

10. Salmochelin S4 Fe III transport via ton system extracellular
   H+ [periplasm] + Salmochelin-S4-Fe-III [extracellular space] → H+ [cytosol] + Salmochelin-S4-Fe-III [periplasm]

11. Novobiocin transport via diffusion (extracellular to periplasm)
   Novobiocin [extracellular space] ⇌ Novobiocin [periplasm]
   Genes: none (spontaneous)

12. Novobiocin transport via TolC system
   H+ [periplasm] + Novobiocin [periplasm] → H+ [cytosol] + Novobiocin [extracellular space]
   Genes: BM073_RS01590 and BM073_RS11015 and BM073_RS17730

13. Rifampin transport via diffusion (extracellular to periplasm)
   Rifampin [extracellular space] ⇌ Rifampin [periplasm]
   Genes: none (spontaneous)

14. Rifampin transport via TolC system
   H+ [periplasm] + Rifampin [periplasm] → H+ [cytosol] + Rifampin [extracellular space]
   Genes: BM073_RS01590 and BM073_RS11015 and BM073_RS17730